Organism: Rubrobacter marinus. Proteins placed by automatic annotation (unreviewed entries).

Other members. Genes: GBA65_15605 (A0A6G8PZU4)

Pathway: glycosylphosphatidylinositol-anchor biosynthesis (glycolipid biosynthesis) in Rubrobacter marinus.
